A KEGG organism pathway
Organism: Rhodopseudomonas palustris BisB18 (Prokaryotes > Bacteria > Alphaproteobacteria > Rhodopseudomonas)
Derived from the reference map by orthology, which does not show that the pathway is active here.

[Reactions]
L-4-Hydroxyphenylglycine + L-Arginine + L-Serine => Nocardicin G. 5 ATP + 3 L-4-Hydroxyphenylglycine + L-Arginine + L-Serine + H2O <=> 5 AMP + 5 Diphosphate + Nocardicin G + L-4-Hydroxyphenylglycyl-L-arginine (R10880). Catalysed by MbtH protein: RPC_1861.
L-Aspartate => 4-Phospho-L-aspartate. ATP + L-Aspartate <=> ADP + 4-Phospho-L-aspartate (R00480, EC 2.7.2.4). Catalysed by aspartate kinase: RPC_0514.
Sulfate => Adenylyl sulfate. ATP + Sulfate <=> Diphosphate + Adenylyl sulfate (R00529, EC 2.7.7.4). Catalysed by bifunctional enzyme CysN/CysC: RPC_0064, RPC_4017; sulfate adenylyltransferase subunit 2: RPC_0063, RPC_4016.
Pyruvate + L-Aspartate 4-semialdehyde => (2S,4S)-4-Hydroxy-2,3,4,5-tetrahydrodipicolinate. L-Aspartate 4-semialdehyde + Pyruvate <=> (2S,4S)-4-Hydroxy-2,3,4,5-tetrahydrodipicolinate + H2O (R10147, EC 4.3.3.7). Catalysed by 4-hydroxy-tetrahydrodipicolinate synthase: RPC_1160, RPC_2147, RPC_2629, RPC_3385.
(2S,4S)-4-Hydroxy-2,3,4,5-tetrahydrodipicolinate => 2,3,4,5-Tetrahydrodipicolinate. 2,3,4,5-Tetrahydrodipicolinate + NAD+ + H2O <=> (2S,4S)-4-Hydroxy-2,3,4,5-tetrahydrodipicolinate + NADH + H+ (R04198, EC 1.17.1.8). Catalysed by 4-hydroxy-tetrahydrodipicolinate reductase: RPC_0335.
(2S,4S)-4-Hydroxy-2,3,4,5-tetrahydrodipicolinate => 2,3,4,5-Tetrahydrodipicolinate. 2,3,4,5-Tetrahydrodipicolinate + NADP+ + H2O <=> (2S,4S)-4-Hydroxy-2,3,4,5-tetrahydrodipicolinate + NADPH + H+ (R04199, EC 1.17.1.8). Catalysed by 4-hydroxy-tetrahydrodipicolinate reductase: RPC_0335.

[Other genes on the map]
RPC_0237: aspartate semialdehyde dehydrogenase [K00133; EC 1.2.1.11]

[Compounds on the reference map, across all species]
S-Adenosyl-L-methionine; Pyruvate; L-Aspartate; Sulfate; L-Arginine; L-Serine; L-Tyrosine; L-Threonine; Adenylyl sulfate; L-Aspartate 4-semialdehyde; Isonocardicin A; 3-(4-Hydroxyphenyl)pyruvate; Nocardicin E; Nocardicin A; 4-Phospho-L-aspartate; (S)-4-Hydroxymandelate; 4-Hydroxyphenylglyoxylate; 2,3,4,5-Tetrahydrodipicolinate; N-Acetyl-L-2-amino-6-oxopimelate; L-4-Hydroxyphenylglycine; SQ 26180; Nocardicin C; Isonocardicin C; Nocardicin G; (2S,4S)-4-Hydroxy-2,3,4,5-tetrahydrodipicolinate; C20911; C20912; C20913; C20914; C20915; C20916; Tabtoxin; Tabtoxinine-beta-lactam; Isotabtoxin; Tabtoxinine-delta-lactam; N1-Acetyl-tabtoxinine-beta-lactam; Sulfazecin; MM 42842; 3alpha-Hydroxy-3-aminoacylmonobactamic acid

Name of this pathway: Monobactam biosynthesis - Rhodopseudomonas palustris BisB18
KEGG pathway rpc00261
Class: Metabolism > Biosynthesis of other secondary metabolites

Monobactams are beta-lactam antibiotics containing a monocyclic beta-lactam nucleus, which is structurally different from penicillin and cephalosporin core structures with another fused ring. This diagram shows biosynthesis of nocardicin A, a naturally occurring monobactam, via the pentapeptide formed by condensation of L-4-hydroxyphenylglycine (L-pHPG), L-arginine and L-serine. Other naturally occurring monobactams are also shown but the biosynthetic pathway is not yet fully characterized. Sulfazecin and other 3-aminomonobactamic acid derivatives are derived from serine or threonine, and tabtoxinine-beta-lactam is a phytotoxin. Aztreonam, a synthetic monobactam originally isolated as SQ 26,180 from Chromobacterium violaceum, is the first clinically used monobactam.

[Related pathways]
Alanine, aspartate and glutamate metabolism; Glycine, serine and threonine metabolism; Lysine biosynthesis; Phenylalanine, tyrosine and tryptophan biosynthesis
